Pathway: Methane metabolism - Dictyoglomus turgidum
KEGG pathway dtu00680
Organism: Dictyoglomus turgidum (Prokaryotes > Bacteria > Dictyoglomota > Dictyoglomus)
The steps and any description are KEGG's general ones. This genome's genes are matched to them by orthology.
Class: Metabolism > Energy metabolism

Methane is metabolized principally by methanotrophs and methanogens in the global carbon cycle. Methanotrophs consume methane as the only source of carbon, while methanogens produce methane as a metabolic byproduct. Methylotrophs, which are microorganisms that can obtain energy for growth by oxidizing one-carbon compounds, such as methanol and methane, are situated between methanotrophs and methanogens. Methanogens can obtain energy for growth by converting a limited number of substrates to methane under anaerobic conditions. Three types of methanogenic pathways are known: CO2 to methane, methanol to methane, and acetate to methane. Methanogens use 2-mercaptoethanesulfonate (CoM; coenzyme M) as the terminal methyl carrier in methanogenesis and have four enzymes for CoM biosynthesis. Coenzyme B-Coenzyme M heterodisulfide reductase (Hdr), requiring for the final reaction steps of methanogenic pathway, is divided into two types: cytoplasmic HdrABC in most methanogens and membrane-bound HdrED in Methanosarcina species. In methanotrophs and methyltrophs methane is oxidized to form formaldehyde, which is at the diverging point for further oxidation to CO2 for energy source and assimilation for biosynthesis. There are three pathways that convert formaldehyde to C2 or C3 compounds: serine pathway, ribulose monophosphate pathway, and xylulose monophosphate pathway. The first two pathways are found in prokaryotes and the third is found in yeast. As a special case of methylotrophs, various amines can be used as carbon sources in trimethylamine metabolism.

[Formaldehyde assimilation, ribulose monophosphate pathway (module M00345, partly present)]
(1) D-Ribulose 5-phosphate + Formaldehyde => D-arabino-Hex-3-ulose 6-phosphate. Reaction R05338. No gene is listed for this step.
(2) D-arabino-Hex-3-ulose 6-phosphate => D-Fructose 6-phosphate. Reaction R05339. No gene is listed for this step.
(3) D-Fructose 6-phosphate => D-Fructose 1,6-bisphosphate. ATP + D-Fructose 6-phosphate <=> ADP + D-Fructose 1,6-bisphosphate (R00756, EC 2.7.1.11). Catalysed by 6-phosphofructokinase 1: Dtur_1388; ATP-dependent phosphofructokinase / diphosphate-dependent phosphofructokinase: Dtur_1385.
(4) D-Fructose 1,6-bisphosphate <=> D-Glyceraldehyde 3-phosphate. D-Fructose 1,6-bisphosphate <=> Glycerone phosphate + D-Glyceraldehyde 3-phosphate (R01068, EC 4.1.2.13). Catalysed by fructose-bisphosphate aldolase, class II: Dtur_0035.

[Further reactions]
  Glycine => L-Serine. 5,10-Methylenetetrahydrofolate + Glycine + H2O <=> Tetrahydrofolate + L-Serine (R00945, EC 2.1.2.1). Catalysed by glycine hydroxymethyltransferase: Dtur_0810.
  2-Phospho-D-glycerate <=> Phosphoenolpyruvate. 2-Phospho-D-glycerate <=> Phosphoenolpyruvate + H2O (R00658, EC 4.2.1.11). Catalysed by enolase 1/2/3: Dtur_1424.
  CO2 => Formylmethanofuran. Formylmethanofuran + 2 Oxidized ferredoxin + H2O <=> Methanofuran + 2 Reduced ferredoxin + CO2 + 2 H+ (R03015, EC 1.2.7.12). Catalysed by formylmethanofuran dehydrogenase subunit E: Dtur_0248.
  Acetate <=> Acetyl phosphate. ATP + Acetate <=> ADP + Acetyl phosphate (R00315, EC 2.7.2.1). Catalysed by acetate kinase: Dtur_0938.
  3-Phospho-D-glycerate => 3-Phosphonooxypyruvate. 3-Phospho-D-glycerate + NAD+ <=> 3-Phosphonooxypyruvate + NADH + H+ (R01513, EC 1.1.1.95). Catalysed by D-3-phosphoglycerate dehydrogenase / 2-oxoglutarate reductase: Dtur_0039.
  L-Serine => 5,10-Methylenetetrahydromethanopterin. L-Serine + 5,6,7,8-Tetrahydromethanopterin <=> 5,10-Methylenetetrahydromethanopterin + Glycine + H2O (R09099, EC 2.1.2.1). Catalysed by glycine hydroxymethyltransferase: Dtur_0810.
  2-Phospho-D-glycerate <=> 3-Phospho-D-glycerate (R01518, EC 5.4.2.12). Catalysed by 2,3-bisphosphoglycerate-independent phosphoglycerate mutase: Dtur_0007.
  Formate => CO2. Formate + NAD+ <=> H+ + CO2 + NADH (R00519, EC 1.17.1.9). Catalysed by formate dehydrogenase major subunit: Dtur_0076.
  Formylmethanofuran => Formate. Formylmethanofuran + H2O <=> Formate + Methanofuran (R08060, EC 1.2.7.12). Catalysed by formylmethanofuran dehydrogenase subunit E: Dtur_0248.
  Acetyl-CoA => Pyruvate. 2 Reduced ferredoxin + Acetyl-CoA + CO2 + 2 H+ <=> 2 Oxidized ferredoxin + Pyruvate + CoA (R01196, EC 1.2.7.1). Catalysed by pyruvate ferredoxin oxidoreductase alpha subunit: Dtur_0262; pyruvate ferredoxin oxidoreductase beta subunit: Dtur_0263; pyruvate ferredoxin oxidoreductase delta subunit: Dtur_0261; pyruvate ferredoxin oxidoreductase gamma subunit: Dtur_0260.

[Compounds on the reference map, across all species]
CO2; Pyruvate; Acetyl-CoA; Acetate; Oxaloacetate; Glycine; Glyoxylate; Formate; L-Serine; Formaldehyde; Phosphoenolpyruvate; L-Tyrosine; D-Fructose 6-phosphate; Tetrahydrofolate; Glycerone phosphate; D-Glyceraldehyde 3-phosphate; Methanol; 5,10-Methylenetetrahydrofolate; (S)-Malate; Hydroxypyruvate; Glycerone; 3-Phospho-D-glycerate; D-Ribulose 5-phosphate; Methylamine; Acetyl phosphate; D-Xylulose 5-phosphate; CO; D-Glycerate; 2-Oxoadipate; D-Fructose 1,6-bisphosphate; Tyramine; Dimethylamine; Trimethylamine; Sulfoacetaldehyde; 2-Phospho-D-glycerate; Methanofuran; Coenzyme F420; Formylmethanofuran; O-Phospho-L-serine; S-Formylglutathione; N-Methyl-L-glutamate; Reduced coenzyme F420; Trimethylamine N-oxide; 5,6,7,8-Tetrahydromethanopterin; 5-Formyl-5,6,7,8-tetrahydromethanopterin; Methane; 3-Phosphonooxypyruvate; Coenzyme M; 2-(Methylthio)ethanesulfonate; 5,10-Methenyltetrahydromethanopterin; L-Malyl-CoA; 5,10-Methylenetetrahydromethanopterin; 5-Methyl-5,6,7,8-tetrahydromethanopterin; Coenzyme B; 5-Amino-6-(1-D-ribitylamino)uracil; Coenzyme M 7-mercaptoheptanoylthreonine-phosphate heterodisulfide; 3-Sulfopyruvate; D-arabino-Hex-3-ulose 6-phosphate; (2R)-O-Phospho-3-sulfolactate; (2R)-3-Sulfolactate; S-(Hydroxymethyl)glutathione; (R)-(Homo)2-citrate; 2-Oxopimelate; 2-Oxosuberate; 7-Oxoheptanoic acid; 7-Mercaptoheptanoic acid; 7-Mercaptoheptanoylthreonine; (-)-threo-Iso(homo)2-citrate; (R)-(Homo)3-citrate; (-)-threo-Iso(homo)3-citrate; 5-Methyl-H4SPT; Tetrahydrosarcinapterin; Coenzyme F420-3; Coenzyme F420-1; Coenzyme F420-0; 7,8-Didemethyl-8-hydroxy-5-deazariboflavin; (2S)-Lactyl-2-diphospho-5'-guanosine; (2S)-2-Phospholactate; cis-(Homo)2-aconitate; cis-(Homo)3-aconitate; gamma-Glutamyltyramine; (5-Formylfuran-3-yl)methyl phosphate; [5-(Aminomethyl)furan-3-yl]methyl phosphate; [5-(Aminomethyl)furan-3-yl]methyl diphosphate; (4-{4-[2-(gamma-L-Glutamylamino)ethyl]phenoxymethyl}furan-2-yl)methanamine; 5-Amino-5-(4-hydroxybenzyl)-6-(D-ribitylimino)-5,6-dihydrouracil; Dehydro coenzyme F420-0; Enolpyruvoyl-2-diphospho-5'-guanosine

[Related pathways]
  Glycolysis / Gluconeogenesis; Pentose phosphate pathway; Glycine, serine and threonine metabolism; Lysine biosynthesis; Glyoxylate and dicarboxylate metabolism; Other carbon fixation pathways; Riboflavin metabolism; Folate biosynthesis; Nitrogen metabolism; Sulfur metabolism
